# Phosphonate and phosphinate metabolism - Vibrio antiquarius
KEGG pathway vex00440
Organism: Vibrio antiquarius (Prokaryotes > Bacteria > other Gammaproteobacteria > Vibrio)
The steps and any description are KEGG's general ones. This genome's genes are matched to them by orthology.
Class: Metabolism > Metabolism of other amino acids

## Reactions
* Phosphonoacetaldehyde => Acetaldehyde. Phosphonoacetaldehyde + H2O <=> Acetaldehyde + Orthophosphate (R00747, EC 3.11.1.1). Catalysed by phosphonoacetaldehyde hydrolase: VEA_000769.
* Demethylphosphinothricin => N-Acetyldemethylphosphinothricin. Demethylphosphinothricin + Acetyl-CoA <=> N-Acetyldemethylphosphinothricin + CoA (R08871, EC 2.3.1.183). Catalysed by phosphinothricin acetyltransferase: VEA_003223.
* L-Phosphinothricin => N-Acetylphosphinothricin. Acetyl-CoA + L-Phosphinothricin <=> CoA + N-Acetylphosphinothricin (R08938, EC 2.3.1.183). Catalysed by phosphinothricin acetyltransferase: VEA_003223.
* 2-Aminoethylphosphonate => Phosphonoacetaldehyde. 2-Aminoethylphosphonate + Pyruvate <=> Phosphonoacetaldehyde + L-Alanine (R04152, EC 2.6.1.37). Catalysed by 2-aminoethylphosphonate-pyruvate transaminase: VEA_000767.
